Pathway: Virion - Human immunodeficiency virus - Colossoma macropomum (tambaqui)
KEGG pathway cmao03260
Organism: Colossoma macropomum (tambaqui) (Eukaryotes > Animals > Fishes > Characiformes)
Genes are placed on KEGG's reference pathway by orthology. The organism may not use every step.
Class: Genetic Information Processing > Information processing in viruses

Genes
118821958: C-C chemokine receptor type 5-like [K04180]
cxcr4a (118807477): C-X-C chemokine receptor type 4a [K04189]
cxcr4b (118812101): C-X-C chemokine receptor type 4b [K04189]
cd4-1 (118824754): CD4-1 molecule [K06454]
